# Carbon fixation pathways in prokaryotes - Thermotoga maritima MSB8
KEGG pathway tmm00720
Organism: Thermotoga maritima MSB8 (Prokaryotes > Bacteria > Thermotogota > Thermotoga)
Derived from the reference map by orthology, which does not show that the pathway is active here.
Class: Metabolism > Energy metabolism

Phosphate acetyltransferase-acetate kinase pathway, acetyl-CoA => acetate (module M00579, complete in this genome)
1) Acetyl-CoA <=> Acetyl phosphate. Acetyl-CoA + Orthophosphate <=> CoA + Acetyl phosphate (R00230, EC 2.3.1.8). Catalysed by phosphate acetyltransferase: Tmari_1136; putative phosphotransacetylase: Tmari_0373.
2) Acetyl phosphate <=> Acetate. ATP + Acetate <=> ADP + Acetyl phosphate (R00315, EC 2.7.2.1). Catalysed by acetate kinase: Tmari_0272.

Further reactions
* Fumarate <=> (S)-Malate. (S)-Malate <=> Fumarate + H2O (R01082, EC 4.2.1.2). Catalysed by fumarate hydratase subunit alpha: Fumarate hydratase class I (Tmari_0537); fumarate hydratase subunit beta: Fumarate hydratase class I (Tmari_0538).
* Acetyl-CoA => Pyruvate. 2 Reduced ferredoxin + Acetyl-CoA + CO2 + 2 H+ <=> 2 Oxidized ferredoxin + Pyruvate + CoA (R01196, EC 1.2.7.1, 1.2.7.11). Catalysed by pyruvate ferredoxin oxidoreductase alpha subunit: Tmari_0014; pyruvate ferredoxin oxidoreductase beta subunit: Tmari_0015; pyruvate ferredoxin oxidoreductase delta subunit: Tmari_0013; pyruvate ferredoxin oxidoreductase gamma subunit: Tmari_0012; 2-oxoglutarate/2-oxoacid ferredoxin oxidoreductase subunit alpha: Tmari_1767, Tmari_1171, Tmari_0880; 2-oxoglutarate/2-oxoacid ferredoxin oxidoreductase subunit beta: Tmari_1768, Tmari_1172, Tmari_0402.
* Pyruvate => Phosphoenolpyruvate. ATP + Pyruvate + Orthophosphate <=> AMP + Phosphoenolpyruvate + Diphosphate (R00206, EC 2.7.9.1). Catalysed by pyruvate, orthophosphate dikinase: Tmari_0270.
* Succinyl-CoA => 2-Oxoglutarate. 2 Reduced ferredoxin + Succinyl-CoA + CO2 + 2 H+ <=> 2 Oxidized ferredoxin + 2-Oxoglutarate + CoA (R01197, EC 1.2.7.11, 1.2.7.3). Catalysed by 2-oxoglutarate/2-oxoacid ferredoxin oxidoreductase subunit alpha: Tmari_1767, Tmari_1171, Tmari_0880; 2-oxoglutarate/2-oxoacid ferredoxin oxidoreductase subunit beta: Tmari_1768, Tmari_1172, Tmari_0402; 2-oxoglutarate ferredoxin oxidoreductase subunit delta: Tmari_1766, Tmari_0881; 2-oxoglutarate ferredoxin oxidoreductase subunit gamma: Tmari_1769, Tmari_0403.
* 2-Oxoglutarate => Isocitrate. Isocitrate + NADP+ <=> 2-Oxoglutarate + CO2 + NADPH + H+ (R00267, EC 1.1.1.42). Catalysed by isocitrate dehydrogenase: Tmari_1155.
* CO2 => CO. CO + H2O + 2 Oxidized ferredoxin <=> CO2 + 2 Reduced ferredoxin + 2 H+ (R07157, EC 1.2.7.4). Catalysed by anaerobic carbon-monoxide dehydrogenase iron sulfur subunit: Tmari_0393.
* Formate + Tetrahydrofolate => 10-Formyltetrahydrofolate. Tetrahydrofolate + Formate + ATP <=> ADP + Orthophosphate + 10-Formyltetrahydrofolate (R00943, EC 6.3.4.3). Catalysed by formate--tetrahydrofolate ligase: Tmari_1775.
* 10-Formyltetrahydrofolate => 5,10-Methenyltetrahydrofolate. 5,10-Methenyltetrahydrofolate + H2O <=> 10-Formyltetrahydrofolate + H+ (R01655, EC 3.5.4.9). Catalysed by methylenetetrahydrofolate dehydrogenase (NADP+) / methenyltetrahydrofolate cyclohydrolase: Tmari_1776.
* 5,10-Methenyltetrahydrofolate => 5,10-Methylenetetrahydrofolate. 5,10-Methylenetetrahydrofolate + NADP+ <=> 5,10-Methenyltetrahydrofolate + NADPH (R01220, EC 1.5.1.5). Catalysed by methylenetetrahydrofolate dehydrogenase (NADP+) / methenyltetrahydrofolate cyclohydrolase: Tmari_1776.

Modules complete in this genome
* Phosphate acetyltransferase-acetate kinase pathway, acetyl-CoA => acetate (M00579)
